EMBL GEMs Knoellia aerolata DSM 18566: Polyprenyl Metabolism
Organism: Knoellia aerolata DSM 18566
5 reactions and 2 genes.
The model file names no subsystems; reactions are grouped by the subsystem or pathway that their identifiers have in BiGG, VMH, KEGG or MetaCyc, so a group may be only a fragment of its pathway.

reaction | equation | compartment | EC | gene rule | PMID
DCPDPS | Farnesyl diphosphate + 7 Isopentenyl diphosphate → 7 Diphosphate + (E,E,E,E,E,E,E,Z,Z) Decaprenyl diphosphate | cytosol | - | - | -
UDPDPS2 | Isopentenyl diphosphate + (E,E,E,E,E,E,E,Z,Z) Decaprenyl diphosphate → Diphosphate + Undecaprenyl diphosphate | cytosol | - | WP_084108253.1 | -
DPPS: Decaprenyl synthase | Farnesyl diphosphate + 7 Isopentenyl diphosphate → 7 Diphosphate + All trans Decaprenyl diphosphate | cytosol | 2.5.1.91 | - | -
UDPDPS: Undecaprenyl-diphosphate synthase | Isopentenyl diphosphate + All trans Decaprenyl diphosphate → Diphosphate + Undecaprenyl diphosphate | cytosol | - | WP_084108253.1 | -
MECDPDH: 2C-methyl-D-erythritol 2,4 cyclodiphosphate dehydratase | 2-C-methyl-D-erythritol 2,4-cyclodiphosphate + H+ → 1-hydroxy-2-methyl-2-(E)-butenyl 4-diphosphate + H2O | cytosol | - | WP_035938601.1 | -